A KEGG organism pathway
Organism: Klebsiella terrigena (Prokaryotes > Bacteria > Enterobacteria > Klebsiella)
The steps and any description are KEGG's general ones. This genome's genes are matched to them by orthology.

## Reactions
* UDP-N-acetyl-alpha-D-glucosamine => UDP-N-acetyl-3-(1-carboxyvinyl)-D-glucosamine. Phosphoenolpyruvate + UDP-N-acetyl-alpha-D-glucosamine <=> UDP-N-acetyl-3-(1-carboxyvinyl)-D-glucosamine + Orthophosphate (R00660, EC 2.5.1.7). Catalysed by UDP-N-acetylglucosamine 1-carboxyvinyltransferase: murA (NCTC13098_00682).
* UDP-N-acetyl-3-(1-carboxyvinyl)-D-glucosamine => UDP-N-acetylmuramate. UDP-N-acetylmuramate + NAD+ <=> UDP-N-acetyl-3-(1-carboxyvinyl)-D-glucosamine + NADH + H+ (R03191, EC 1.3.1.98). Catalysed by UDP-N-acetylmuramate dehydrogenase: murB (NCTC13098_06961).
* UDP-N-acetylmuramate => UDP-N-acetylmuramoyl-L-alanine. ATP + UDP-N-acetylmuramate + L-Alanine <=> ADP + Orthophosphate + UDP-N-acetylmuramoyl-L-alanine (R03193, EC 6.3.2.8). Catalysed by UDP-N-acetylmuramate--alanine ligase: murC (NCTC13098_06203).
* UDP-N-acetylmuramoyl-L-alanine => UDP-N-acetylmuramoyl-L-alanyl-D-glutamate. ATP + UDP-N-acetylmuramoyl-L-alanine + D-Glutamate <=> ADP + Orthophosphate + UDP-N-acetylmuramoyl-L-alanyl-D-glutamate (R02783, EC 6.3.2.9). Catalysed by UDP-N-acetylmuramoylalanine--D-glutamate ligase: murD (NCTC13098_06206).
* UDP-N-acetylmuramoyl-L-alanyl-gamma-D-glutamyl-L-lysine + D-Alanyl-D-alanine => UDPMurNAc(oyl-L-Ala-D-gamma-Glu-L-Lys-D-Ala-D-Ala). ATP + UDP-N-acetylmuramoyl-L-alanyl-gamma-D-glutamyl-L-lysine + D-Alanyl-D-alanine <=> ADP + Orthophosphate + UDPMurNAc(oyl-L-Ala-D-gamma-Glu-L-Lys-D-Ala-D-Ala) (R04573, EC 6.3.2.10). Catalysed by UDP-N-acetylmuramoyl-tripeptide--D-alanyl-D-alanine ligase: murF_2 (NCTC13098_06209).
* UDPMurNAc(oyl-L-Ala-D-gamma-Glu-L-Lys-D-Ala-D-Ala) + di-trans,poly-cis-Undecaprenyl phosphate => MurAc(oyl-L-Ala-D-gamma-Glu-L-Lys-D-Ala-D-Ala)-diphospho-undecaprenol. UDPMurNAc(oyl-L-Ala-D-gamma-Glu-L-Lys-D-Ala-D-Ala) + di-trans,poly-cis-Undecaprenyl phosphate <=> UMP + MurAc(oyl-L-Ala-D-gamma-Glu-L-Lys-D-Ala-D-Ala)-diphospho-undecaprenol (R05629, EC 2.7.8.13). Catalysed by phospho-N-acetylmuramoyl-pentapeptide-transferase: mraY (NCTC13098_06207).
* MurAc(oyl-L-Ala-D-gamma-Glu-L-Lys-D-Ala-D-Ala)-diphospho-undecaprenol => Undecaprenyl-diphospho-N-acetylmuramoyl-(N-acetylglucosamine)-L-alanyl-gamma-D-glutamyl-L-lysyl-D-alanyl-D-alanine. MurAc(oyl-L-Ala-D-gamma-Glu-L-Lys-D-Ala-D-Ala)-diphospho-undecaprenol + UDP-N-acetyl-alpha-D-glucosamine <=> Undecaprenyl-diphospho-N-acetylmuramoyl-(N-acetylglucosamine)-L-alanyl-gamma-D-glutamyl-L-lysyl-D-alanyl-D-alanine + UDP (R05662, EC 2.4.1.227). Catalysed by UDP-N-acetylglucosamine--N-acetylmuramyl-(pentapeptide) pyrophosphoryl-undecaprenol N-acetylglucosamine transferase: murG (NCTC13098_06204).
* UDP-N-acetylmuramoyl-L-alanyl-D-glutamate => UDP-N-acetylmuramoyl-L-alanyl-gamma-D-glutamyl-meso-2,6-diaminopimelate. ATP + UDP-N-acetylmuramoyl-L-alanyl-D-glutamate + meso-2,6-Diaminoheptanedioate <=> ADP + Orthophosphate + UDP-N-acetylmuramoyl-L-alanyl-gamma-D-glutamyl-meso-2,6-diaminopimelate (R02788, EC 6.3.2.13). Catalysed by UDP-N-acetylmuramoyl-L-alanyl-D-glutamate--2,6-diaminopimelate ligase: murE (NCTC13098_06210).
* UDP-N-acetylmuramoyl-L-alanyl-gamma-D-glutamyl-meso-2,6-diaminopimelate + D-Alanyl-D-alanine => UDP-N-acetylmuramoyl-L-alanyl-D-glutamyl-6-carboxy-L-lysyl-D-alanyl-D-alanine. ATP + UDP-N-acetylmuramoyl-L-alanyl-gamma-D-glutamyl-meso-2,6-diaminopimelate + D-Alanyl-D-alanine <=> ADP + Orthophosphate + UDP-N-acetylmuramoyl-L-alanyl-D-glutamyl-6-carboxy-L-lysyl-D-alanyl-D-alanine (R04617, EC 6.3.2.10). Catalysed by UDP-N-acetylmuramoyl-tripeptide--D-alanyl-D-alanine ligase: murF_2.
* UDP-N-acetylmuramoyl-L-alanyl-D-glutamyl-6-carboxy-L-lysyl-D-alanyl-D-alanine + di-trans,poly-cis-Undecaprenyl phosphate => Undecaprenyl-diphospho-N-acetylmuramoyl-L-alanyl-D-glutamyl-meso-2,6-diaminopimeloyl-D-alanyl-D-alanine. UDP-N-acetylmuramoyl-L-alanyl-D-glutamyl-6-carboxy-L-lysyl-D-alanyl-D-alanine + di-trans,poly-cis-Undecaprenyl phosphate <=> UMP + Undecaprenyl-diphospho-N-acetylmuramoyl-L-alanyl-D-glutamyl-meso-2,6-diaminopimeloyl-D-alanyl-D-alanine (R05630, EC 2.7.8.13). Catalysed by phospho-N-acetylmuramoyl-pentapeptide-transferase: mraY.
* Undecaprenyl-diphospho-N-acetylmuramoyl-L-alanyl-D-glutamyl-meso-2,6-diaminopimeloyl-D-alanyl-D-alanine => Undecaprenyl-diphospho-N-acetylmuramoyl-(N-acetylglucosamine)-L-alanyl-D-glutamyl-meso-2,6-diaminopimeloyl-D-alanyl-D-alanine. Undecaprenyl-diphospho-N-acetylmuramoyl-L-alanyl-D-glutamyl-meso-2,6-diaminopimeloyl-D-alanyl-D-alanine + UDP-N-acetyl-alpha-D-glucosamine <=> Undecaprenyl-diphospho-N-acetylmuramoyl-(N-acetylglucosamine)-L-alanyl-D-glutamyl-meso-2,6-diaminopimeloyl-D-alanyl-D-alanine + UDP (R05032, EC 2.4.1.227). Catalysed by UDP-N-acetylglucosamine--N-acetylmuramyl-(pentapeptide) pyrophosphoryl-undecaprenol N-acetylglucosamine transferase: murG.
* UDP-N-acetyl-3-(1-carboxyvinyl)-D-glucosamine => UDP-N-acetylmuramate. UDP-N-acetylmuramate + NADP+ <=> UDP-N-acetyl-3-(1-carboxyvinyl)-D-glucosamine + NADPH + H+ (R03192, EC 1.3.1.98). Catalysed by UDP-N-acetylmuramate dehydrogenase: murB.
* trans,trans-Farnesyl diphosphate => di-trans,poly-cis-Undecaprenyl diphosphate. trans,trans-Farnesyl diphosphate + 8 Isopentenyl diphosphate <=> di-trans,poly-cis-Undecaprenyl diphosphate + 8 Diphosphate (R06447, EC 2.5.1.31). Catalysed by undecaprenyl diphosphate synthase: uppS (NCTC13098_06079).
* di-trans,poly-cis-Undecaprenyl diphosphate => di-trans,poly-cis-Undecaprenyl phosphate. di-trans,poly-cis-Undecaprenyl diphosphate + H2O <=> di-trans,poly-cis-Undecaprenyl phosphate + Orthophosphate (R05627, EC 3.6.1.27). Catalysed by undecaprenyl-diphosphatase: uppP (NCTC13098_00878).

## Other genes on the map
* ddlA (NCTC13098_05877): D-alanine--D-alanine ligase
* ddlB (NCTC13098_06202): D-alanine--D-alanine ligase
* mrcA_6 (NCTC13098_00661): Penicillin-binding protein 1A [K03814; EC 2.4.99.28]
* mrcB (NCTC13098_06105): Murein polymerase [K05365; EC 2.4.99.28, 3.4.16.4]
* ponA (NCTC13098_01754): Penicillin-binding protein 1A/1B [K05367; EC 2.4.99.28]
* ftsW (NCTC13098_06205): Cell division protein FtsW [K03588; EC 2.4.99.28]
* mrdB (NCTC13098_05362): Rod shape-determining protein RodA [K05837; EC 2.4.99.28]
* ftsI_3 (NCTC13098_05361): Peptidoglycan synthase FtsI precursor [K05515; EC 3.4.16.4]
* ftsI_1 (NCTC13098_02773): Peptidoglycan synthase FtsI precursor [K03587; EC 3.4.16.4]
* ftsI_4 (NCTC13098_06211): Peptidoglycan synthase FtsI precursor [K03587; EC 3.4.16.4]
* dacD (NCTC13098_02368): D-alanyl-D-alanine carboxypeptidase dacD precursor [K07258; EC 3.4.16.4]
* dacA (NCTC13098_05364): D-alanyl-D-alanine carboxypeptidase dacA precursor [K07258; EC 3.4.16.4]
* dacB_1 (NCTC13098_00689): D-alanyl-D-alanine carboxypeptidase dacB precursor [K07259; EC 3.4.16.4, 3.4.21.-]

Name of this pathway: Peptidoglycan biosynthesis - Klebsiella terrigena
KEGG pathway rtg00550
Class: Metabolism > Glycan biosynthesis and metabolism
